Molybdopterin biosynthesis in Luteimonas chenhongjianii

Class: Cofactor biosynthesis. Proteins placed by automatic annotation (unreviewed entries).

Member: molybdopterin synthase (EC 2.8.1.12). Genes: CNR27_07825 (A0A290XDY0)
  2 [molybdopterin-synthase sulfur-carrier protein]-C-terminal-Gly-aminoethanethioate + cyclic pyranopterin phosphate + H2O = molybdopterin + 2 [molybdopterin-synthase sulfur-carrier protein]-C-terminal Gly-Gly + 2 H(+) [RHEA:26333]
Member: molybdopterin molybdotransferase (EC 2.10.1.1). Genes: CNR27_09485 (A0A290XIN9)
  adenylyl-molybdopterin + molybdate = Mo-molybdopterin + AMP + H(+) [RHEA:35047]
Member: GTP 3',8-cyclase (EC 4.1.99.22). Genes: moaA (CNR27_07810, A0A290XE32)
  GTP + AH2 + S-adenosyl-L-methionine = (8S)-3',8-cyclo-7,8-dihydroguanosine 5'-triphosphate + 5'-deoxyadenosine + L-methionine + A + H(+) [RHEA:49576]
Member: cyclic pyranopterin monophosphate synthase (EC 4.6.1.17). Genes: moaC (CNR27_07815, A0A290XDZ3)
  (8S)-3',8-cyclo-7,8-dihydroguanosine 5'-triphosphate = cyclic pyranopterin phosphate + diphosphate [RHEA:49580]
Other members. Genes: moaB (CNR27_06050, A0A290XDB2)
